Starch and sucrose metabolism in Chitinophaga costaii A37T2
Subsystem of EMBL GEMs Chitinophaga costaii A37T2, a genome-scale metabolic model of Chitinophaga costaii A37T2. It holds 3 reactions and 3 genes.
The model file names no subsystems; reactions are grouped by the subsystem or pathway that their identifiers have in BiGG, VMH, KEGG or MetaCyc, so a group may be only a fragment of its pathway.

1. Beta-glucosidase (BGLA), EC 3.2.1.74
   H2O + Cellobiose => 2 D-Glucose  (cytosol)
   Genes: WP_089710558.1

2. Alpha glucosidase (MALT), EC 3.2.1.20
   H2O + Maltose => 2 D-Glucose  (cytosol)
   Genes: WP_089714246.1

3. Maltose phosphorylase (MPL), EC 2.4.1.8
   Maltose + Phosphate => D-Glucose + Beta D Glucose 1 phosphate  (cytosol)
   Genes: WP_089709987.1

Genes: WP_089710558.1, WP_089714246.1, WP_089709987.1